Organism: Magnolia biondii
Source: MapMan bin assignment (PLAZA 5.0)

Genes assigned to this bin (1):
- MBI05_g33301_MAGBIO

MapMan bin: Photosynthesis > photophosphorylation > photosystem II > assembly > assembly factor (LPA3)
Identifier: 1.1.1.3.3
Parent bin: Photosynthesis > photophosphorylation > photosystem II > assembly
